Organism: Alkalispirillum mobile. Proteins placed by automatic annotation (unreviewed entries).

Sub-pathway: malonyl-CoA from acetyl-CoA
Step 1 of 1: biotin carboxylase (EC 6.3.4.14). Genes: DFR31_2664 (A0A498BQY2)
  N(6)-biotinyl-L-lysyl-[protein] + hydrogencarbonate + ATP = N(6)-carboxybiotinyl-L-lysyl-[protein] + ADP + phosphate + H(+) [RHEA:13501]
Step 1 of 1: acetyl-CoA carboxytransferase (EC 2.1.3.15). Genes: accD (DFR31_0096, A0A498C7V1), accA (DFR31_0612, A0A498C903)
  N(6)-carboxybiotinyl-L-lysyl-[protein] + acetyl-CoA = N(6)-biotinyl-L-lysyl-[protein] + malonyl-CoA [RHEA:54728]

Pathway: malonyl-CoA biosynthesis (lipid metabolism) in Alkalispirillum mobile.
